# Pinene, camphor and geraniol degradation - Planococcus dechangensis
KEGG pathway pdec00907
Organism: Planococcus dechangensis (Prokaryotes > Bacteria > Bacilli > Planococcus)
Projected from a reference pathway through KEGG orthologs, so not all of it need apply to this organism.
Class: Metabolism > Metabolism of terpenoids and polyketides

## Reactions
3-Hydroxy-3-(4-methylpent-3-en-1-yl)glutaryl-CoA => 7-Methyl-3-oxo-6-octenoyl-CoA. 3-Hydroxy-3-(4-methylpent-3-en-1-yl)glutaryl-CoA <=> 7-Methyl-3-oxo-6-octenoyl-CoA + Acetate (R08090, EC 4.1.3.4). Catalysed by hydroxymethylglutaryl-CoA lyase: H1Q58_09600.
7-Methyl-3-oxo-6-octenoyl-CoA => 5-Methylhex-4-enoyl-CoA. 7-Methyl-3-oxo-6-octenoyl-CoA + CoA <=> 5-Methylhex-4-enoyl-CoA + Acetyl-CoA (R08091, EC 2.3.1.16). Catalysed by acetyl-CoA acyltransferase: H1Q58_02425, H1Q58_05710.
5-Methyl-3-oxo-4-hexenoyl-CoA => 3-Methylcrotonyl-CoA. 5-Methyl-3-oxo-4-hexenoyl-CoA + CoA <=> 3-Methylcrotonyl-CoA + Acetyl-CoA (R08095, EC 2.3.1.16). Catalysed by acetyl-CoA acyltransferase: H1Q58_02425, H1Q58_05710.
